Carbon fixation pathways in prokaryotes - Clostridium acetobutylicum EA 2018
KEGG pathway cay00720
Organism: Clostridium acetobutylicum EA 2018 (Prokaryotes > Bacteria > Clostridia > Clostridium)
Genes are placed on KEGG's reference pathway by orthology. The organism may not use every step.
Class: Metabolism > Energy metabolism

[Phosphate acetyltransferase-acetate kinase pathway, acetyl-CoA => acetate (module M00579, complete in this genome)]
(1) Acetyl-CoA <=> Acetyl phosphate. Acetyl-CoA + Orthophosphate <=> CoA + Acetyl phosphate (R00230, EC 2.3.1.8). Catalysed by phosphate acetyltransferase: eutD (CEA_G1755).
(2) Acetyl phosphate <=> Acetate. ATP + Acetate <=> ADP + Acetyl phosphate (R00315, EC 2.7.2.1). Catalysed by acetate kinase: askA (CEA_G1756).

[Reductive citrate cycle (Arnon-Buchanan cycle) (module M00173, partly present)]
(1) Acetyl-CoA => Pyruvate. 2 Reduced ferredoxin + Acetyl-CoA + CO2 + 2 H+ <=> 2 Oxidized ferredoxin + Pyruvate + CoA (R01196, EC 1.2.7.1, 1.2.7.11). Catalysed by 2-oxoglutarate/2-oxoacid ferredoxin oxidoreductase subunit alpha: CEA_G2473; 2-oxoglutarate/2-oxoacid ferredoxin oxidoreductase subunit beta: CEA_G2472; pyruvate-ferredoxin/flavodoxin oxidoreductase: CEA_G2243, CEA_G2513. Alternatively: Pyruvate + CoA + Oxidized flavodoxin <=> Acetyl-CoA + CO2 + Reduced flavodoxin (R10866, EC 1.2.8.1). Catalysed by pyruvate-ferredoxin/flavodoxin oxidoreductase: CEA_G2243, CEA_G2513.
(2) Pyruvate => Phosphoenolpyruvate. ATP + Pyruvate + H2O <=> AMP + Phosphoenolpyruvate + Orthophosphate (R00199, EC 2.7.9.2). Catalysed by pyruvate, water dikinase: CEA_G0808.
(3) Phosphoenolpyruvate => Oxaloacetate. Reaction R00345. No gene is listed for this step.
- Alternative to steps 2-3: Pyruvate => Oxaloacetate. ATP + Pyruvate + HCO3- <=> ADP + Orthophosphate + Oxaloacetate (R00344, EC 6.4.1.1). Catalysed by pyruvate carboxylase: CEA_G2669.
(4) Oxaloacetate => (S)-Malate. Reaction R00342. No gene is listed for this step.
(5) (S)-Malate <=> Fumarate. (S)-Malate <=> Fumarate + H2O (R01082, EC 4.2.1.2). Catalysed by fumarate hydratase subunit alpha: CEA_G3097; fumarate hydratase subunit beta: CEA_G3096.
(6) Fumarate <=> Succinate. Reaction R02164 or R00402. No gene is listed for this step.
(7) Succinate => Succinyl-CoA. Reaction R00405. No gene is listed for this step.
(8) Succinyl-CoA => 2-Oxoglutarate. 2 Reduced ferredoxin + Succinyl-CoA + CO2 + 2 H+ <=> 2 Oxidized ferredoxin + 2-Oxoglutarate + CoA (R01197, EC 1.2.7.11, 1.2.7.3). Catalysed by 2-oxoglutarate/2-oxoacid ferredoxin oxidoreductase subunit alpha: CEA_G2473; 2-oxoglutarate/2-oxoacid ferredoxin oxidoreductase subunit beta: CEA_G2472.
(9) 2-Oxoglutarate => Isocitrate. Reaction R00267. No gene is listed for this step.
(10) Isocitrate => cis-Aconitate. Isocitrate <=> cis-Aconitate + H2O (R01900, EC 4.2.1.3). Catalysed by aconitate hydratase A / 2-methylisocitrate dehydratase: citB (CEA_G0982).
(11) cis-Aconitate => Citrate. Citrate <=> cis-Aconitate + H2O (R01325, EC 4.2.1.3). Catalysed by aconitate hydratase A / 2-methylisocitrate dehydratase: citB.
(12) Citrate => (3S)-Citryl-CoA. Reaction R01322. No gene is listed for this step.
(13) (3S)-Citryl-CoA => Oxaloacetate + Acetyl-CoA. Reaction R00354. No gene is listed for this step.

[Further reactions]
- Acetyl-CoA => Malonyl-CoA. ATP + Acetyl-CoA + HCO3- <=> ADP + Orthophosphate + Malonyl-CoA (R00742, EC 6.4.1.2). Catalysed by acetyl-CoA carboxylase, biotin carboxylase subunit: accC (CEA_G3577); acetyl-CoA carboxylase carboxyl transferase subunit alpha: accA (CEA_G3575); acetyl-CoA carboxylase carboxyl transferase subunit beta: accD (CEA_G3576); acetyl-CoA carboxylase biotin carboxyl carrier protein: CEA_G2305, accB (CEA_G3579).
- Acetoacetyl-CoA => Acetyl-CoA. 2 Acetyl-CoA <=> CoA + Acetoacetyl-CoA (R00238, EC 2.3.1.9). Catalysed by acetyl-CoA C-acetyltransferase: CEA_G2880, thil (CEA_P0077).
- CO2 => CO. CO + H2O + 2 Oxidized ferredoxin <=> CO2 + 2 Reduced ferredoxin + 2 H+ (R07157, EC 1.2.7.4). Catalysed by anaerobic carbon-monoxide dehydrogenase catalytic subunit: CEA_G0117, CEA_G2512.
- Formate + Tetrahydrofolate => 10-Formyltetrahydrofolate. Tetrahydrofolate + Formate + ATP <=> ADP + Orthophosphate + 10-Formyltetrahydrofolate (R00943, EC 6.3.4.3). Catalysed by formate--tetrahydrofolate ligase: CEA_G3205.
- 10-Formyltetrahydrofolate => 5,10-Methenyltetrahydrofolate. 5,10-Methenyltetrahydrofolate + H2O <=> 10-Formyltetrahydrofolate + H+ (R01655, EC 3.5.4.9). Catalysed by methylenetetrahydrofolate dehydrogenase (NADP+) / methenyltetrahydrofolate cyclohydrolase: folD (CEA_G2097); methenyltetrahydrofolate cyclohydrolase: CEA_G2325.
- 5,10-Methenyltetrahydrofolate => 5,10-Methylenetetrahydrofolate. 5,10-Methylenetetrahydrofolate + NADP+ <=> 5,10-Methenyltetrahydrofolate + NADPH (R01220, EC 1.5.1.5). Catalysed by methylenetetrahydrofolate dehydrogenase (NADP+) / methenyltetrahydrofolate cyclohydrolase: folD.

[Modules complete in this genome]
- Phosphate acetyltransferase-acetate kinase pathway, acetyl-CoA => acetate (M00579)
